Arginine and proline metabolism - Cavenderia fasciculata (cellular slime mold)
KEGG pathway dfa00330
Organism: Cavenderia fasciculata (cellular slime mold) (Eukaryotes > Protists > Amoebozoa > Dictyostelia)
Genes are placed on KEGG's reference pathway by orthology. The organism may not use every step.
Class: Metabolism > Amino acid metabolism

[Proline metabolism (module M00972, complete in this genome)]
(1) L-Ornithine <=> L-Glutamate 5-semialdehyde. L-Ornithine + 2-Oxoglutarate <=> L-Glutamate 5-semialdehyde + L-Glutamate (R00667, EC 2.6.1.13). Catalysed by ornithine--oxo-acid transaminase: oatA (DFA_10844).
(2) L-Glutamate 5-semialdehyde <=> (S)-1-Pyrroline-5-carboxylate. L-Glutamate 5-semialdehyde <=> (S)-1-Pyrroline-5-carboxylate + H2O (R03314). Non-enzymatic.
(3) (S)-1-Pyrroline-5-carboxylate <=> L-Proline. L-Proline + NAD+ <=> (S)-1-Pyrroline-5-carboxylate + NADH + H+ (R01248, EC 1.5.1.2). Catalysed by pyrroline-5-carboxylate reductase: DFA_08276. Alternatively: L-Proline + NADP+ <=> (S)-1-Pyrroline-5-carboxylate + NADPH + H+ (R01251, EC 1.5.1.2). Catalysed by pyrroline-5-carboxylate reductase: DFA_08276.
(4) L-Proline => (S)-1-Pyrroline-5-carboxylate. L-Proline + Quinone <=> (S)-1-Pyrroline-5-carboxylate + Hydroquinone (R01253, EC 1.5.5.2). Catalysed by proline dehydrogenase: DFA_08999.

[Polyamine biosynthesis, arginine => agmatine => putrescine => spermidine (module M00133, partly present)]
(1) L-Arginine => Agmatine. Reaction R00566. No gene is listed for this step.
(2) Agmatine => Putrescine. Reaction R01157. No gene is listed for this step.
(3) New starting compound: S-Adenosyl-L-methionine => S-Adenosylmethioninamine. S-Adenosyl-L-methionine + H+ <=> S-Adenosylmethioninamine + CO2 (R00178, EC 4.1.1.50). Catalysed by S-adenosylmethionine decarboxylase: amd1 (DFA_02484).
(4) S-Adenosylmethioninamine + Putrescine => Spermidine. S-Adenosylmethioninamine + Putrescine <=> 5'-Methylthioadenosine + Spermidine (R01920, EC 2.5.1.16). Catalysed by spermidine synthase: spsA (DFA_09781).

[GABA biosynthesis, eukaryotes, putrescine => GABA (module M00135, partly present)]
(1) Putrescine => N-Acetylputrescine. Reaction R01156. No gene is listed for this step.
(2) N-Acetylputrescine => N4-Acetylaminobutanal. N-Acetylputrescine + H2O + Oxygen <=> N4-Acetylaminobutanal + Ammonia + Hydrogen peroxide (R04025, EC 1.4.3.4). Catalysed by monoamine oxidase: maoD (DFA_02755), DFA_05170, maoA (DFA_05004).
(3) N4-Acetylaminobutanal => 4-Acetamidobutanoate. N4-Acetylaminobutanal + NAD+ + H2O <=> 4-Acetamidobutanoate + NADH + H+ (R05050, EC 1.2.1.3). Catalysed by aldehyde dehydrogenase (NAD+): hydA (DFA_06161), DFA_08266; aldehyde dehydrogenase family 7 member A1: DFA_02437.
(4) 4-Acetamidobutanoate => 4-Aminobutanoate. Reaction R01987. No gene is listed for this step.

[Further reactions]
  L-Glutamate 5-semialdehyde => L-Glutamate. L-Glutamate 5-semialdehyde + NADP+ + H2O <=> L-Glutamate + NADPH + H+ (R13148, EC 1.2.1.88). Catalysed by 1-pyrroline-5-carboxylate dehydrogenase: DFA_02665.
  L-Ornithine => Putrescine. L-Ornithine <=> Putrescine + CO2 (R00670, EC 4.1.1.17). Catalysed by ornithine decarboxylase: odc (DFA_03971).
  4-Aminobutyraldehyde => 4-Aminobutanoate. 4-Aminobutyraldehyde + NADP+ + H2O <=> 4-Aminobutanoate + NADPH + H+ (R01986, EC 1.2.1.3). Catalysed by aldehyde dehydrogenase (NAD+): hydA, DFA_08266; aldehyde dehydrogenase family 7 member A1: DFA_02437.
  4-Aminobutyraldehyde => 4-Aminobutanoate. 4-Aminobutyraldehyde + NAD+ + H2O <=> 4-Aminobutanoate + NADH + H+ (R02549, EC 1.2.1.3). Catalysed by aldehyde dehydrogenase (NAD+): hydA, DFA_08266; aldehyde dehydrogenase family 7 member A1: DFA_02437.
  L-Glutamate 5-semialdehyde => L-Glutamate. L-Glutamate 5-semialdehyde + NAD+ + H2O <=> L-Glutamate + NADH + H+ (R00245, EC 1.2.1.88). Catalysed by 1-pyrroline-5-carboxylate dehydrogenase: DFA_02665.
  (S)-1-Pyrroline-5-carboxylate => L-Glutamate. (S)-1-Pyrroline-5-carboxylate + NAD+ + 2 H2O <=> L-Glutamate + NADH + H+ (R00707, EC 1.2.1.88). Catalysed by 1-pyrroline-5-carboxylate dehydrogenase: DFA_02665.
  L-Proline => Hydroxyproline. L-Proline + 2-Oxoglutarate + Oxygen <=> Hydroxyproline + Succinate + CO2 (R01252, EC 1.14.11.2). Catalysed by prolyl 4-hydroxylase: DFA_03579.
  L-1-Pyrroline-3-hydroxy-5-carboxylate => Hydroxyproline. Hydroxyproline + NAD+ <=> L-1-Pyrroline-3-hydroxy-5-carboxylate + NADH + H+ (R03291, EC 1.5.1.2). Catalysed by pyrroline-5-carboxylate reductase: DFA_08276.
  L-1-Pyrroline-3-hydroxy-5-carboxylate => Hydroxyproline. Hydroxyproline + NADP+ <=> L-1-Pyrroline-3-hydroxy-5-carboxylate + NADPH + H+ (R03293, EC 1.5.1.2). Catalysed by pyrroline-5-carboxylate reductase: DFA_08276.
  L-4-Hydroxyglutamate semialdehyde => L-erythro-4-Hydroxyglutamate. L-erythro-4-Hydroxyglutamate + NADH + H+ <=> L-4-Hydroxyglutamate semialdehyde + NAD+ + H2O (R05051, EC 1.2.1.88). Catalysed by 1-pyrroline-5-carboxylate dehydrogenase: DFA_02665.
  L-erythro-4-Hydroxyglutamate => (4R)-4-Hydroxy-2-oxoglutarate. L-erythro-4-Hydroxyglutamate + 2-Oxoglutarate <=> (4R)-4-Hydroxy-2-oxoglutarate + L-Glutamate (R05052, EC 2.6.1.1). Catalysed by aspartate aminotransferase, cytoplasmic: aatB (DFA_08693); aspartate aminotransferase, mitochondrial: aatA (DFA_11801).
  L-1-Pyrroline-3-hydroxy-5-carboxylate => L-erythro-4-Hydroxyglutamate. L-1-Pyrroline-3-hydroxy-5-carboxylate + NAD+ + 2 H2O <=> L-erythro-4-Hydroxyglutamate + NADH + H+ (R04444, EC 1.2.1.88). Catalysed by 1-pyrroline-5-carboxylate dehydrogenase: DFA_02665.
  L-1-Pyrroline-3-hydroxy-5-carboxylate => L-erythro-4-Hydroxyglutamate. L-1-Pyrroline-3-hydroxy-5-carboxylate + NADP+ + 2 H2O <=> L-erythro-4-Hydroxyglutamate + NADPH + H+ (R04445, EC 1.2.1.88). Catalysed by 1-pyrroline-5-carboxylate dehydrogenase: DFA_02665.
  Peptide => L-Proline. Peptide + H2O <=> L-Proline + Peptide (R00135, EC 3.4.11.5). Catalysed by proline iminopeptidase: DFA_01969; cytosol aminopeptidase: lap (DFA_10629).

[Modules complete in this genome]
  Proline degradation, proline => glutamate (M00970)
  Proline metabolism (M00972)
